A KEGG organism pathway
Organism: Vibrio astriarenae (Prokaryotes > Bacteria > other Gammaproteobacteria > Vibrio)
Derived from the reference map by orthology, which does not show that the pathway is active here.

## Reactions
3-Hydroxyanthranilate => Cinnavalininate. 2 3-Hydroxyanthranilate + 4 Oxygen <=> Cinnavalininate + 2 Superoxide + 2 Hydrogen peroxide + 2 H+ (R02670, EC 1.11.1.21, 1.11.1.6). Catalysed by catalase: GT360_21815; catalase-peroxidase: katG (GT360_16655).
(Indol-3-yl)acetamide => Indole-3-acetate. (Indol-3-yl)acetamide + H2O <=> Indole-3-acetate + Ammonia (R03096, EC 3.5.1.4). Catalysed by amidase: GT360_06935.
2-Oxoadipate => Glutaryl-CoA. 2-Oxoadipate + CoA + NAD+ <=> Glutaryl-CoA + CO2 + NADH + H+ (R01933, EC 1.2.1.-). Catalysed by dihydrolipoyl dehydrogenase: lpdA (GT360_12095); 2-oxoglutarate dehydrogenase E2 component (dihydrolipoamide succinyltransferase): odhB (GT360_10320).
Crotonoyl-CoA => (S)-3-Hydroxybutanoyl-CoA. (S)-3-Hydroxybutanoyl-CoA <=> Crotonoyl-CoA + H2O (R03026, EC 4.2.1.17). Catalysed by 3-hydroxyacyl-CoA dehydrogenase / enoyl-CoA hydratase / 3-hydroxybutyryl-CoA epimerase: fadJ (GT360_10010); 3-hydroxyacyl-CoA dehydrogenase / enoyl-CoA hydratase / 3-hydroxybutyryl-CoA epimerase / enoyl-CoA isomerase: fadB (GT360_00145).
(S)-3-Hydroxybutanoyl-CoA => Acetoacetyl-CoA. (S)-3-Hydroxybutanoyl-CoA + NAD+ <=> Acetoacetyl-CoA + NADH + H+ (R01975, EC 1.1.1.35). Catalysed by 3-hydroxyacyl-CoA dehydrogenase / enoyl-CoA hydratase / 3-hydroxybutyryl-CoA epimerase: fadJ; 3-hydroxyacyl-CoA dehydrogenase / enoyl-CoA hydratase / 3-hydroxybutyryl-CoA epimerase / enoyl-CoA isomerase: fadB.
Acetoacetyl-CoA => Acetyl-CoA. 2 Acetyl-CoA <=> CoA + Acetoacetyl-CoA (R00238, EC 2.3.1.9). Catalysed by acetyl-CoA C-acetyltransferase: GT360_18700, GT360_20015.

Name of this pathway: Tryptophan metabolism - Vibrio astriarenae
KEGG pathway vas00380
Class: Metabolism > Amino acid metabolism
